Pyruvate fermentation in Vibrio viridaestus

Class: Fermentation. Proteins placed by automatic annotation (unreviewed entries).

Sub-pathway: formate from pyruvate
Step 1 of 1: formate C-acetyltransferase (EC 2.3.1.54). Genes: pflB (EES38_08415, A0A3N9TG71)
  formate + acetyl-CoA = pyruvate + CoA [RHEA:11844]
